AGORA2 Coprobacillus sp 8 2 54BFAA: Exchange/demand reaction
Organism: Coprobacillus sp 8 2 54BFAA
135 reactions and 117 genes.

- ATP + H2O -> ADP + H+ + phosphate in the cytosol. Demand for ATP, Cytosolic, no gene assigned.
- -> DNA replication in the cytosol. DNA replication, encoded by (HMPREF0978_RS13100 or HMPREF0978_RS11835) and HMPREF0978_RS16280 and (HMPREF0978_RS06835 or HMPREF0978_RS13705) and HMPREF0978_RS04130 and HMPREF0978_RS13120 and (HMPREF0978_RS18290 or HMPREF0978_RS15240 or HMPREF0978_RS04300) and (HMPREF0978_RS15270 or HMPREF0978_RS06925) and unknown gene and (HMPREF0978_RS00950 or HMPREF0978_RS08510 or HMPREF0978_RS06265 or HMPREF0978_RS01660 or HMPREF0978_RS03460) and HMPREF0978_RS06570 and HMPREF0978_RS13125 and HMPREF0978_RS06575 and HMPREF0978_RS16285 and HMPREF0978_RS12960 and HMPREF0978_RS04625 and HMPREF0978_RS07055 and unknown gene and HMPREF0978_RS09235 and HMPREF0978_RS13105 and HMPREF0978_RS14990 and HMPREF0978_RS12980 and (HMPREF0978_RS15485 or HMPREF0978_RS06985 or HMPREF0978_RS01065) and HMPREF0978_RS04125.
- -> Protein biosynthesis in the cytosol. Protein biosynthesis, encoded by HMPREF0978_RS13855 and HMPREF0978_RS13710 and HMPREF0978_RS15315 and HMPREF0978_RS14715 and HMPREF0978_RS17895 and HMPREF0978_RS17840 and HMPREF0978_RS04540 and HMPREF0978_RS11420 and HMPREF0978_RS13045 and HMPREF0978_RS03970 and HMPREF0978_RS07195 and HMPREF0978_RS17815 and HMPREF0978_RS17850 and HMPREF0978_RS16690 and HMPREF0978_RS17880 and HMPREF0978_RS17820 and HMPREF0978_RS17810 and (HMPREF0978_RS18640 or HMPREF0978_RS06815) and (HMPREF0978_RS05040 or HMPREF0978_RS17235) and unknown gene and HMPREF0978_RS12925 and HMPREF0978_RS17905 and HMPREF0978_RS07190 and HMPREF0978_RS03550 and HMPREF0978_RS04595 and HMPREF0978_RS11660 and HMPREF0978_RS17870 and HMPREF0978_RS17865 and HMPREF0978_RS13130 and HMPREF0978_RS17890 and HMPREF0978_RS17855 and HMPREF0978_RS07930 and HMPREF0978_RS13700 and HMPREF0978_RS14670 and HMPREF0978_RS14675 and HMPREF0978_RS07990 and HMPREF0978_RS09775 and HMPREF0978_RS17835 and HMPREF0978_RS14665 and HMPREF0978_RS17860 and HMPREF0978_RS15195 and HMPREF0978_RS16640 and HMPREF0978_RS04675 and HMPREF0978_RS15190 and HMPREF0978_RS09415 and HMPREF0978_RS10855 and HMPREF0978_RS14710 and HMPREF0978_RS16305 and unknown gene and HMPREF0978_RS17845 and HMPREF0978_RS17900 and HMPREF0978_RS17825 and HMPREF0978_RS03530 and HMPREF0978_RS00245 and HMPREF0978_RS16550 and HMPREF0978_RS16295 and HMPREF0978_RS17335 and HMPREF0978_RS09420 and HMPREF0978_RS07515 and HMPREF0978_RS07150 and HMPREF0978_RS17785 and HMPREF0978_RS17775 and HMPREF0978_RS04585 and HMPREF0978_RS17910 and HMPREF0978_RS15415 and unknown gene and HMPREF0978_RS17765 and HMPREF0978_RS07030 and HMPREF0978_RS07010 and HMPREF0978_RS00240 and HMPREF0978_RS17780 and HMPREF0978_RS17830 and unknown gene and HMPREF0978_RS16300 and HMPREF0978_RS17885 and HMPREF0978_RS06970 and HMPREF0978_RS17875.
- -> RNA transcription in the cytosol. RNA transcription, encoded by HMPREF0978_RS14685 and HMPREF0978_RS14690 and HMPREF0978_RS02445 and HMPREF0978_RS17770 and HMPREF0978_RS12410 and HMPREF0978_RS06915 and unknown gene and HMPREF0978_RS04760 and unknown gene and HMPREF0978_RS07015 and unknown gene and HMPREF0978_RS03465 and HMPREF0978_RS13135.
Boundary reactions, cytosol, leaves the system: 2-(Hydroxymethyl)phenol; 4-Hydroxy-benzyl alcohol; 5-deoxyribose; Hydroquinone; Biotin.
Boundary reactions, cytosol, both ways: 4,5-dihydroxy-2,3-pentanedione; Produced biomass; Peptidoglycan polymer (n-1 subunits).
Boundary reactions, extracellular space, both ways: meso-2,6-Diaminoheptanedioate; 7-Aminoclonazepam; chenodeoxycholate; Acetate; Acetaldehyde; N-acetyl-D-glucosamine; L-alanine; L-alanyl-L-aspartate; L-alanyl-L-glutamine; L-alanyl-L-glutamate; L-alanylglycine; L-alanyl-L-histidine; L-alanyl-L-leucine; L-alanyl-L-threonine; 7-Amino Nitrozepam; L-arabinose; Arbutin; L-arginine; Biotin; Butyrate; calcium(2+); Cadmium; cellobiose; L-cysteinylglycine; Chloramphenicol; Cholate; Chloride; Carbon dioxide; Co2+; chromate; Cu2+; Clonazepam; Dextrin; Gemcitabine; 2,2-Difluorodeoxyuridine; glycochenodeoxycholate; 2-deoxy-D-ribose; Ethanolamine; Ethanol; Fe2+; Fe3+; Ferrichrome; Folate; Formate; D-Fructose; D-Galactose; galactitol; D-Glucosamine; glycocholate; D-glucose; L-glutamate; Glycine; Glycyl-L-asparagine; Glycyl-L-aspartate; glycine betaine; Glycerol 3-phosphate; Gly-Cys; Glycyl-L-glutamine; Glycyl-L-glutamate; Glycylleucine; Glycyl-L-methionine; Glycylphenylalanine; Glycylproline; Glycyl-L-tyrosine; proton; Water; Hg2+; Hypoxanthine; L-isoleucine; Isobutyrate, 2-Methylpropanoate; potassium; D-lactate; L-lactate; Lactulose; Lactose; L-leucine; Maltose; D-Mannose; Melibiose; D-Methionine; L-methionine; L-methionyl-L-alanine; L-methionine-R-sulfoxide; L-Methionine Sulfoxide; magnesium; Mn2+; D-Mannitol; Menaquinone 7; Sodium; Nitrosochloramphenicol; Ammonium; NMN; Nitrate; Nitrazepam, Benzalin, Neozepam; O2; Ornithine; Lead; L-phenylalanine; Protoheme; hydrogenphosphate; (R)-Pantothenate; Phenylpropanoate; L-proline; Putrescine; D-ribose; Riboflavin; Salicin; D-glucitol; sulfate; Spermidine; Stachyose; Succinate; Sucrose; Taurine; taurocholate; taurochenodeoxycholate; Thiamin; Trehalose; L-tyrosine; uracil; L-valine; Xanthine; Zinc.

Genes: HMPREF0978_RS13100, HMPREF0978_RS11835, HMPREF0978_RS16280, HMPREF0978_RS06835, HMPREF0978_RS13705, HMPREF0978_RS04130, HMPREF0978_RS13120, HMPREF0978_RS18290, HMPREF0978_RS15240, HMPREF0978_RS04300, HMPREF0978_RS15270, HMPREF0978_RS06925, HMPREF0978_RS00950, HMPREF0978_RS08510, HMPREF0978_RS06265, HMPREF0978_RS01660, HMPREF0978_RS03460, HMPREF0978_RS06570, HMPREF0978_RS13125, HMPREF0978_RS06575, HMPREF0978_RS16285, HMPREF0978_RS12960, HMPREF0978_RS04625, HMPREF0978_RS07055, HMPREF0978_RS09235, HMPREF0978_RS13105, HMPREF0978_RS14990, HMPREF0978_RS12980, HMPREF0978_RS15485, HMPREF0978_RS06985, HMPREF0978_RS01065, HMPREF0978_RS04125, HMPREF0978_RS13855, HMPREF0978_RS13710, HMPREF0978_RS15315, HMPREF0978_RS14715, HMPREF0978_RS17895, HMPREF0978_RS17840, HMPREF0978_RS04540, HMPREF0978_RS11420, HMPREF0978_RS13045, HMPREF0978_RS03970, HMPREF0978_RS07195, HMPREF0978_RS17815, HMPREF0978_RS17850, HMPREF0978_RS16690, HMPREF0978_RS17880, HMPREF0978_RS17820, HMPREF0978_RS17810, HMPREF0978_RS18640, HMPREF0978_RS06815, HMPREF0978_RS05040, HMPREF0978_RS17235, HMPREF0978_RS12925, HMPREF0978_RS17905, HMPREF0978_RS07190, HMPREF0978_RS03550, HMPREF0978_RS04595, HMPREF0978_RS11660, HMPREF0978_RS17870, HMPREF0978_RS17865, HMPREF0978_RS13130, HMPREF0978_RS17890, HMPREF0978_RS17855, HMPREF0978_RS07930, HMPREF0978_RS13700, HMPREF0978_RS14670, HMPREF0978_RS14675, HMPREF0978_RS07990, HMPREF0978_RS09775, HMPREF0978_RS17835, HMPREF0978_RS14665, HMPREF0978_RS17860, HMPREF0978_RS15195, HMPREF0978_RS16640, HMPREF0978_RS04675, HMPREF0978_RS15190, HMPREF0978_RS09415, HMPREF0978_RS10855, HMPREF0978_RS14710, HMPREF0978_RS16305, HMPREF0978_RS17845, HMPREF0978_RS17900, HMPREF0978_RS17825, HMPREF0978_RS03530, HMPREF0978_RS00245, HMPREF0978_RS16550, HMPREF0978_RS16295, HMPREF0978_RS17335, HMPREF0978_RS09420, HMPREF0978_RS07515, HMPREF0978_RS07150, HMPREF0978_RS17785, HMPREF0978_RS17775, HMPREF0978_RS04585, HMPREF0978_RS17910, HMPREF0978_RS15415, HMPREF0978_RS17765, HMPREF0978_RS07030, HMPREF0978_RS07010, HMPREF0978_RS00240, HMPREF0978_RS17780, HMPREF0978_RS17830, HMPREF0978_RS16300, HMPREF0978_RS17885, HMPREF0978_RS06970, HMPREF0978_RS17875, HMPREF0978_RS14685, HMPREF0978_RS14690, HMPREF0978_RS02445, HMPREF0978_RS17770, HMPREF0978_RS12410, HMPREF0978_RS06915, HMPREF0978_RS04760, HMPREF0978_RS07015, HMPREF0978_RS03465, HMPREF0978_RS13135